Prephenate biosynthesis in Marinobacter confluentis

Class: Metabolic intermediate biosynthesis. Proteins placed by automatic annotation (unreviewed entries).

Sub-pathway: prephenate from chorismate
Step 1 of 1: chorismate mutase (EC 5.4.99.5); prephenate dehydratase (EC 4.2.1.51). Genes: pheA (E5Q11_05150, A0A4Z1BGE3)
  chorismate = prephenate [RHEA:13897]
  prephenate + H(+) = 3-phenylpyruvate + CO2 + H2O [RHEA:21648]
